# A0A0U1RRY9
Organism: Rattus norvegicus (translated from human by orthology)
Identifier: A0A0U1RRY9

Regulation collected from pathway and interaction resources:
E2f4 regulates transcription of A0A0U1RRY9 [HTRIdb; PMID 17531812]
Binding partners, no direction known: A0A8I5ZQQ0 [HINT, IntAct; PMID 33961781, 20211142]; A6J9I8 [HINT, SPIKE; PMID 15175163, 33961781, 17145710]; A6JK76 [HuRI, IntAct; PMID 25416956, 32296183]; D3ZNY7 [HuRI, IntAct; PMID 25416956, 32296183]; Ehhadh [HuRI, IntAct; PMID 25416956, 32296183]; F7EW79 [HuRI, IntAct; PMID 25416956, 32296183]; Krtap10-1 [HuRI, IntAct; PMID 25416956, 32296183]; Krtap10-10l2 [HuRI, IntAct; PMID 25416956, 32296183]; Krtap10-1l1 [HuRI, IntAct; PMID 25416956, 32296183]; Krtap10-8l1 [HuRI, IntAct; PMID 25416956, 32296183]; Krtap10-9 [HuRI, IntAct; PMID 25416956, 32296183]; Mdfi [HuRI, IntAct; PMID 25416956, 32296183]; Morf4l1 [HuRI, IntAct; PMID 25416956, 31515488]; Tsr2 [HuRI, IntAct; PMID 25416956, 32296183]